Organism: Rattus norvegicus (translated from human by orthology)
Evidence: text mining, prediction, high-throughput screens or automatic expansion of pathway diagrams; not curated as such by hand

Text-mined or predicted regulation:
1. A6KC47 induces transcription of [this gene product] [GEREDB; PMID 16880407]
2. A6KCU0 induces transcription of [this gene product] [GEREDB; PMID 16880407]
3. Irf3 induces transcription of [this gene product] [ExTRI; PMID 23213237]
4. Transcription factors without a cited paper, each regulates transcription of [this gene product]: A0A8I5ZMQ8, Egr1, Fos, Foxa1, Tal1 [PAZAR, DoRothEA confidence D]; Gata2 [JASPAR, PAZAR, DoRothEA confidence C]

Target: Tslp
Identifier: A0A0G2JUJ3